Organism: Niveispirillum lacus. Proteins placed by automatic annotation (unreviewed entries).

Sub-pathway: L-homocysteine from S-adenosyl-L-homocysteine
Step 1 of 1: adenosylhomocysteinase (EC 3.13.2.1). Genes: ahcY (CHU95_08995, A0A255Z1J0)
  S-adenosyl-L-homocysteine + H2O = L-homocysteine + adenosine [RHEA:21708]

Pathway: L-homocysteine biosynthesis (amino-acid biosynthesis) in Niveispirillum lacus.
